FMN biosynthesis in Aeromicrobium terrae

Class: Cofactor biosynthesis. Proteins placed by automatic annotation (unreviewed entries).

Sub-pathway: FMN from riboflavin (ATP route)
Step 1 of 1: riboflavin kinase (EC 2.7.1.26); FAD synthase (EC 2.7.7.2). Genes: FHP06_03460 (A0A5C8NQ86)
  riboflavin + ATP = FMN + ADP + H(+) [RHEA:14357]
  FMN + ATP + H(+) = FAD + diphosphate [RHEA:17237]
